2016519.3 (emmamglass/ProbioticsAndWomensHealth): Arginine and proline metabolism
Organism: Francisella opportunistica
17 reactions and 19 genes.
The model file names no subsystems; reactions are grouped by the subsystem or pathway that their identifiers have in BiGG, VMH, KEGG or MetaCyc, so a group may be only a fragment of its pathway.
Identifiers like fin:KQS_03585 are KEGG genes, often of other species, which seem to stand in for this genome's matching genes.

- Putrescine + Acetyl-CoA => N-Acetylputrescine + CoA + H+ in the cytosol. Acetyl-Coa:Putrescine N-Acetyltransferase (EC 2.3.1.57), encoded by fin:KQS_03585 or lwi:UE46_02515.
- Allophanate + H2O + 3 H+ => 2 CO2 + 2 NH3 in the cytosol. Urea-1-carboxylate amidohydrolase (EC 3.5.1.54), encoded by acb:A1S_1269 or rru:Rru_A1505 or ndp:E2C04_14660.
- N4-Acetylaminobutanal + H2O + NAD <=> 4-Acetamidobutanoate + NADH + 2 H+ in the cytosol. N4-Acetylaminobutanal:NAD+ oxidoreductase (EC 1.2.1.3), encoded by frm:BBG19_0747.
- 4-Aminobutanal + H2O + NADP <=> GABA + NADPH + 2 H+ in the cytosol. 4-Aminobutyraldehyde:NAD+ oxidoreductase (EC 1.2.1.3), encoded by frm:BBG19_0747.
- H2O + NAD + 4-Aminobutanal <=> NADH + 2 H+ + GABA in the cytosol. 1-pyrroline dehydrogenase (EC 1.2.1.-, 1.2.1.19, 1.2.1.3), encoded by frm:BBG19_0747.
- (2S,4R)-2-amino-4-hydroxypentanedioate + 2-Oxoglutarate <=> (2R)-2-hydroxy-4-oxopentanedioate + L-Glutamate in the cytosol. L-erythro-4-Hydroxyglutamate:2-oxoglutarate aminotransferase (EC 2.6.1.1, 2.6.1.23), encoded by frm:BBG19_1382 or frm:BBG19_1091.
- L-Glutamate5-semialdehyde + H2O + NAD <=> NADH + L-Glutamate + 2 H+ in the cytosol. L-Glutamate 5-semialdehyde:NAD+ oxidoreductase (EC 1.2.1.88, 1.5.1.12), encoded by frm:BBG19_1077.
- Acetyl-CoA + L-Glutamate => N-Acetyl-L-glutamate + CoA + H+ in the cytosol. Amino-Acid N-Acetyltransferase (EC 2.3.1.1), encoded by cthi:THC_0322.
- 2-Oxoglutarate + Ornithine <=> L-Glutamate + L-Glutamate5-semialdehyde in the cytosol. L-Ornithine:2-oxo-acid aminotransferase (EC 2.6.1.13), encoded by gbr:Gbro_1644.
- 4-Guanidinobutanamide + H2O => 4-Guanidinobutanoate + NH3 in the cytosol. 4-Guanidinobutanamide amidohydrolase (EC 3.5.1.4), encoded by lagg:B0E33_10030 or vei:Veis_0353.
- trans-4-Hydroxy-L-proline + NAD <=> 3-Hydroxy-L-1-pyrroline-5-carboxylate + NADH + 2 H+ in the cytosol. HPROa (EC 1.5.1.2), encoded by frm:BBG19_0318 or fpla:A4U99_07255.
- NADP + trans-4-Hydroxy-L-proline <=> NADPH + 2 H+ + 3-Hydroxy-L-1-pyrroline-5-carboxylate in the cytosol. L-hydroxyproline dehydrogenase (NADP) (EC 1.5.1.2), encoded by frm:BBG19_0318 or fpla:A4U99_07255.
- Ornithine => L-Proline + NH3 in the cytosol. L-Ornithine Ammonia-Lyase (Cyclizing; L-Proline-Forming) (EC 4.3.1.12), encoded by lib:E4T55_13080 or car:cauri_1343 or frm:BBG19_0336.
- L-Proline + NADP <=> 1-Pyrroline-5-carboxylate + NADPH + 2 H+ in the cytosol. 1-pyrroline-5-carboxylate reductase (EC 1.5.1.2), encoded by frm:BBG19_0318 or fpla:A4U99_07255.
- NAD + L-Proline <=> NADH + 2 H+ + 1-Pyrroline-5-carboxylate in the cytosol. 1-pyrroline-5-carboxylate reductase (EC 1.5.1.2), encoded by frm:BBG19_0318 or fpla:A4U99_07255.
- 4-Hydroxy-L-glutamate + NADH + 2 H+ <=> L-4-Hydroxyglutamatesemialdehyde + H2O + NAD in the cytosol. L-erythro-4-Hydroxyglutamate:NAD+ oxidoreductase (EC 1.5.1.12, 1.5.99.8), encoded by frm:BBG19_1077.
- gamma-L-Glutamylputrescine + H2O + O2 => gamma-glutamyl-gamma-butyraldehyde + NH3 + H2O2 in the cytosol. rxn05124 (EC 1.4.3.-, 1.4.3.M3), encoded by bac:BamMC406_5161.

Genes: fin:KQS_03585, lwi:UE46_02515, acb:A1S_1269, rru:Rru_A1505, ndp:E2C04_14660, frm:BBG19_0747, frm:BBG19_1382, frm:BBG19_1091, lagg:B0E33_10030, vei:Veis_0353, frm:BBG19_0318, fpla:A4U99_07255, lib:E4T55_13080, car:cauri_1343, frm:BBG19_0336, frm:BBG19_1077, cthi:THC_0322, bac:BamMC406_5161, gbr:Gbro_1644